DUMP biosynthesis in Catenovulum agarivorans DS-2

Class: Pyrimidine metabolism. Proteins placed by automatic annotation (unreviewed entries).

Sub-pathway: dUMP from dCTP (dUTP route)
Step 1 of 2: dCTP deaminase (EC 3.5.4.13). Genes: dcd (DS2_05590, W7QGH6)
  dCTP + H2O + H(+) = dUTP + NH4(+) [RHEA:22680]
